N-acetylneuraminate metabolism in Anabas testudineus

Class: Amino-sugar metabolism. Proteins placed by automatic annotation (unreviewed entries).

Member: N-acylneuraminate cytidylyltransferase (EC 2.7.7.43). Genes: ENSATEG00000015057.3 (A0A3Q1IQZ7)
  an N-acylneuraminate + CTP = a CMP-N-acyl-beta-neuraminate + diphosphate [RHEA:11344]
Member: CMP-N-acetylneuraminate monooxygenase (EC 1.14.18.2). Genes: ENSATEG00000001968.3 (A0A3Q1H630)
  CMP-N-acetyl-beta-neuraminate + 2 Fe(II)-[cytochrome b5] + O2 + 2 H(+) = CMP-N-glycoloyl-beta-neuraminate + 2 Fe(III)-[cytochrome b5] + H2O [RHEA:16145]
